KBase model GCF_000230955.2: Methane metabolism
Organism: Halobacterium sp. DL1
5 reactions and 4 genes.
The model file names no subsystems; reactions are grouped by the subsystem or pathway that their identifiers have in BiGG, VMH, KEGG or MetaCyc, so a group may be only a fragment of its pathway.

reaction | equation | compartment | EC | gene rule | PMID
rxn00549_c0: D-Fructose-1,6-bisphosphate 1-phosphohydrolase | H2O + D-fructose-1,6-bisphosphate => Phosphate + D-fructose-6-phosphate | cytosol | 3.1.3.11 | HALDL1_RS05830 | -
rxn03644_c0: D-arabino-hex-3-ulose-6-phosphate isomerase | D-fructose-6-phosphate => D-arabino-6-Phospho-hex-3-ulose | cytosol | 5.3.1.27 | - | -
rxn00786_c0: D-fructose-1,6-bisphosphate D-glyceraldehyde-3-phosphate-lyase (glycerone-phosphate-forming) | D-fructose-1,6-bisphosphate <=> Glycerone-phosphate + Glyceraldehyde3-phosphate | cytosol | 4.1.2.13 | HALDL1_RS05825 | -
rxn03085_c0: 5,10-Methylenetetrahydromethanopterin:coenzyme-F420 oxidoreductase | Reduced coenzyme F420 + 5,10-Methylenetetrahydromethanopterin <=> Coenzyme F420 + 5-Methyl-H4MPT | cytosol | 1.5.98.2, 1.5.99.11 | HALDL1_RS01435 | -
rxn02480_c0: 5,10-Methenyltetrahydromethanopterin 10-hydrolase (decyclizing) | H2O + 5,10-Methenyltetrahydromethanopterin <=> H+ + 5-Formyl-H4MPT | cytosol | 3.5.4.27 | mch | -

Genes: HALDL1_RS05830, HALDL1_RS05825, HALDL1_RS01435, mch